# Metoclopramide Serotonin Neuronal Action Pathway (PW128656)

Organism: Homo sapiens
Category: Drug Action

## Description
Metoclopramide is a dopamine receptor antagonist and has been approved by the FDA to treat nausea and vomiting in patients with gastroesophageal reflux disease or diabetic gastroparesis by increasing gastric motility.. Metoclopramide works by antagonizing central and peripheral dopamine-two receptors (D2) in the medullary chemoreceptor trigger zone in the area postrema, usually stimulated by levodopa or apomorphine. It achieves this by decreasing the sensitivity of visceral afferent nerves that transmit from the gastrointestinal system to the vomiting center in the area postrema in the chemoreceptor trigger zone. In addition to antagonizing dopamine receptors, metoclopramide is an antagonist at 5HT3 (type 3 serotonin receptors) and an agonist at 5HT4 receptors. Metoclopramide's agonism of 5-HT4 receptors in the gastrointestinal tract can stimulate gastrointestinal motility, including enhancing gastric emptying and promoting peristalsis. This effect can be beneficial in conditions associated with delayed gastric emptying, such as gastroparesis, and it may help relieve symptoms like nausea and vomiting. Activation of 5-HT4 receptors can also lead to the release of acetylcholine, which further enhances smooth muscle contraction in the gut. In the gastrointestinal tract, when serotonin (5-HT) binds to 5-HT4 receptors in the GI tract, it initiates intracellular signaling through a G-protein-coupled mechanism. 5-HT4 receptors are typically coupled to Gs proteins. Activation of Gs proteins stimulates adenylate cyclase (AC), leading to increased production of cyclic AMP (cAMP) from ATP. The increase in cAMP levels activates protein kinase A (PKA) through the cAMP-PKA pathway. PKA activation can lead to smooth muscle contraction in the GI tract. This increased contractility promotes peristalsis and enhances gastric emptying by propelling food and digestive contents through the GI tract.

## Reactions among these elements
1. L-Tryptophan + Tetrahydrobiopterin + Oxygen => 5-Hydroxy-L-tryptophan + 4a-Hydroxytetrahydrobiopterin; catalyst: Tryptophan 5-hydroxylase 1 (TPH1)
2. 5-Hydroxy-L-tryptophan => Serotonin + Carbon dioxide; catalyst: Aromatic-L-amino-acid decarboxylase (DDC)

## Proteins
5-hydroxytryptamine receptor 3A (HTR3A, P46098); Voltage-dependent P/Q-type calcium channel subunit alpha-1A (CACNA1A, O00555); Voltage-dependent L-type calcium channel subunit beta-1 (CACNB1, Q02641); Voltage-dependent calcium channel subunit alpha-2/delta-2 (CACNA2D2, Q9NY47); Synaptic vesicular amine transporter (SLC18A2, Q05940); Sodium-dependent serotonin transporter (SLC6A4, P31645); Tryptophan 5-hydroxylase 1 (TPH1, P17752); Aromatic-L-amino-acid decarboxylase (DDC, P20711)

## Compounds and other labels in the diagram
4a-Hydroxytetrahydrobiopterin; 5-Hydroxy-L-tryptophan; Activation; Calcium; Carbon dioxide; L-Tryptophan; Metoclopramide; Oxygen; Pyridoxal 5'-phosphate; Serotonin; Sodium; Tetrahydrobiopterin

## References
PMID 30137802, PMID 29126136, PMID 21278804, PMID 5511820, PMID 28321081, PMID 30233361